One subsystem of EMBL GEMs Kordiimonas lacus S3 22, a genome-scale metabolic model of Kordiimonas lacus S3 22: 3 reactions and 1 gene.
The model file names no subsystems; reactions are grouped by the subsystem or pathway that their identifiers have in BiGG, VMH, KEGG or MetaCyc, so a group may be only a fragment of its pathway.

1. Glucan hydrolysis by beta-1,4- and beta-1,3 glucosidase
   249 H2O + Beta-1,3/1,4-glucan (Barley, n=1500, Glc beta1->3,4 Glc) -> 250 Beta-1,3/1,4-glucan (Barley, n=6, Glc beta1->3,4 Glc)  (extracellular space)
   Genes: WP_068303855.1

2. Glucan hydrolysis by beta-1,4- and beta-1,3 glucosidase
   309 H2O + Beta-1,3/1,4-glucan (Barley, n=1500, Glc beta1->3,4 Glc) -> 180 Beta-1,3/1,4-glucan (Barley, n=4, Glc beta1->3,4 Glc) + 130 Beta-1,3/1,4-glucan (Barley, n=6, Glc beta1->3,4 Glc)  (extracellular space)
   Genes: WP_068303855.1

3. Glucan hydrolysis by beta-1,4- and beta-1,3 glucosidase
   374 H2O + Beta-1,3/1,4-glucan (Barley, n=1500, Glc beta1->3,4 Glc) -> 375 Beta-1,3/1,4-glucan (Barley, n=4, Glc beta1->3,4 Glc)  (extracellular space)
   Genes: WP_068303855.1

Subsystem: Glucan Metabolism